Pathway: Ubiquinone and other terpenoid-quinone biosynthesis - Rodentibacter abscessus
KEGG pathway rabs00130
Organism: Rodentibacter abscessus (Prokaryotes > Bacteria > other Gammaproteobacteria > Rodentibacter)
The steps and any description are KEGG's general ones. This genome's genes are matched to them by orthology.
Only part of this genome's gene assignments is listed here.
Class: Metabolism > Metabolism of cofactors and vitamins

Menaquinone biosynthesis, chorismate (+ polyprenyl-PP) => menaquinol (module M00116, partly present)
(1) Chorismate <=> Isochorismate. Reaction R01717.
(2) Isochorismate => 2-Succinyl-5-enolpyruvyl-6-hydroxy-3-cyclohexene-1-carboxylate. Isochorismate + 2-Oxoglutarate <=> 2-Succinyl-5-enolpyruvyl-6-hydroxy-3-cyclohexene-1-carboxylate + CO2 (R08165, EC 2.2.1.9). Catalysed by 2-succinyl-5-enolpyruvyl-6-hydroxy-3-cyclohexene-1-carboxylate synthase: menD (THUN1654_10670).
(3) 2-Succinyl-5-enolpyruvyl-6-hydroxy-3-cyclohexene-1-carboxylate => (1R,6R)-6-Hydroxy-2-succinylcyclohexa-2,4-diene-1-carboxylate. 2-Succinyl-5-enolpyruvyl-6-hydroxy-3-cyclohexene-1-carboxylate <=> (1R,6R)-6-Hydroxy-2-succinylcyclohexa-2,4-diene-1-carboxylate + Pyruvate (R08166, EC 4.2.99.20). Catalysed by 2-succinyl-6-hydroxy-2,4-cyclohexadiene-1-carboxylate synthase: menH (THUN1654_10680).
(4) (1R,6R)-6-Hydroxy-2-succinylcyclohexa-2,4-diene-1-carboxylate => 2-Succinylbenzoate. 2-Succinylbenzoate + H2O <=> (1R,6R)-6-Hydroxy-2-succinylcyclohexa-2,4-diene-1-carboxylate (R04031, EC 4.2.1.113). Catalysed by o-succinylbenzoate synthase: menC (THUN1654_10860).
(5) 2-Succinylbenzoate => 2-Succinylbenzoyl-CoA. ATP + 2-Succinylbenzoate + CoA <=> AMP + Diphosphate + 2-Succinylbenzoyl-CoA (R04030, EC 6.2.1.26). Catalysed by o-succinylbenzoate---CoA ligase: menE (THUN1654_00170).
(6) 2-Succinylbenzoyl-CoA <=> 1,4-Dihydroxy-2-naphthoyl-CoA. 2-Succinylbenzoyl-CoA <=> 1,4-Dihydroxy-2-naphthoyl-CoA + H2O (R07263, EC 4.1.3.36). Catalysed by naphthoate synthase: menB (THUN1654_10870).
(7) 1,4-Dihydroxy-2-naphthoyl-CoA => 1,4-Dihydroxy-2-naphthoate. Reaction R07262.
(8) 1,4-Dihydroxy-2-naphthoate + all-trans-Polyprenyl diphosphate => Demethylmenaquinol. all-trans-Polyprenyl diphosphate + 1,4-Dihydroxy-2-naphthoate <=> Demethylmenaquinol + Diphosphate + CO2 (R10757, EC 2.5.1.74). Catalysed by 1,4-dihydroxy-2-naphthoate polyprenyltransferase: menA (THUN1654_10810).
(9) Demethylmenaquinol => Menaquinol. Reaction R09736.
